7-cyano-7-deazaguanine biosynthesis in Psychroflexus aurantiacus

Class: Purine metabolism. Proteins placed by automatic annotation (unreviewed entries).

Member: 6-carboxytetrahydropterin synthase (EC 4.1.2.50). Genes: queD (G3567_02195, A0A6B3QXS1), G3567_05440 (A0A6B3R3Z2)
  7,8-dihydroneopterin 3'-triphosphate + H2O = 6-carboxy-5,6,7,8-tetrahydropterin + triphosphate + acetaldehyde + 2 H(+) [RHEA:27966]
Member: 7-carboxy-7-deazaguanine synthase (EC 4.3.99.3). Genes: queE (G3567_06505, A0A6B3R3S3)
  6-carboxy-5,6,7,8-tetrahydropterin + H(+) = 7-carboxy-7-carbaguanine + NH4(+) [RHEA:27974]
